A KEGG organism pathway
Organism: Blastochloris viridis (Prokaryotes > Bacteria > Alphaproteobacteria > Blastochloris)
Derived from the reference map by orthology, which does not show that the pathway is active here.

Reaction sequence 1 (genes listed for only part of it):
1. D-Ribulose 5-phosphate <=> D-Arabinose 5-phosphate. D-Arabinose 5-phosphate <=> D-Ribulose 5-phosphate (R01530, EC 5.3.1.13). Catalysed by arabinose-5-phosphate isomerase: BVIR_2579.
2. D-Arabinose 5-phosphate => 3-Deoxy-D-manno-octulosonate 8-phosphate. 3-Deoxy-D-manno-octulosonate 8-phosphate + Orthophosphate <=> Phosphoenolpyruvate + D-Arabinose 5-phosphate + H2O (R03254, EC 2.5.1.55). Catalysed by 2-dehydro-3-deoxyphosphooctonate aldolase (KDO 8-P synthase): BVIR_1936.
3. 3-Deoxy-D-manno-octulosonate 8-phosphate => 3-Deoxy-D-manno-octulosonate. Reaction R03350. No gene is listed for this step.
4. 3-Deoxy-D-manno-octulosonate => CMP-3-deoxy-D-manno-octulosonate. CTP + 3-Deoxy-D-manno-octulosonate <=> Diphosphate + CMP-3-deoxy-D-manno-octulosonate (R03351, EC 2.7.7.38). Catalysed by 3-deoxy-manno-octulosonate cytidylyltransferase (CMP-KDO synthetase): BVIR_2775.

Reaction sequence 2 (genes listed for only part of it):
1. Sedoheptulose 7-phosphate => D-glycero-beta-D-manno-Heptose 7-phosphate. Reaction R05645. No gene is listed for this step.
2. D-glycero-beta-D-manno-Heptose 7-phosphate => D-glycero-beta-D-manno-Heptose 1,7-bisphosphate. ATP + D-glycero-beta-D-manno-Heptose 7-phosphate <=> ADP + D-glycero-beta-D-manno-Heptose 1,7-bisphosphate (R05646, EC 2.7.1.167). Catalysed by D-beta-D-heptose 7-phosphate kinase / D-beta-D-heptose 1-phosphate adenosyltransferase: BVIR_2149.
3. D-glycero-beta-D-manno-Heptose 1,7-bisphosphate => D-glycero-beta-D-manno-Heptose 1-phosphate. D-glycero-beta-D-manno-Heptose 1,7-bisphosphate + H2O <=> D-glycero-beta-D-manno-Heptose 1-phosphate + Orthophosphate (R05647, EC 3.1.3.82). Catalysed by D-glycero-D-manno-heptose 1,7-bisphosphate phosphatase: BVIR_2150.
4. D-glycero-beta-D-manno-Heptose 1-phosphate => ADP-D-glycero-beta-D-manno-heptose. ATP + D-glycero-beta-D-manno-Heptose 1-phosphate <=> Diphosphate + ADP-D-glycero-beta-D-manno-heptose (R05644, EC 2.7.7.70). Catalysed by D-beta-D-heptose 7-phosphate kinase / D-beta-D-heptose 1-phosphate adenosyltransferase: BVIR_2149.
5. ADP-D-glycero-beta-D-manno-heptose => ADP-L-glycero-beta-D-manno-heptose. Reaction R05176. No gene is listed for this step.

Reaction sequence 3 (genes listed for only part of it):
1. UDP-N-acetyl-alpha-D-glucosamine => UDP-N-acetyl-2-amino-2-deoxy-D-glucuronate. UDP-N-acetyl-alpha-D-glucosamine + 2 NAD+ + H2O <=> UDP-N-acetyl-2-amino-2-deoxy-D-glucuronate + 2 NADH + 2 H+ (R00421, EC 1.1.1.136). Catalysed by UDP-N-acetyl-D-glucosamine/UDP-N-acetyl-D-galactosamine dehydrogenase: BVIR_921.
2. UDP-N-acetyl-2-amino-2-deoxy-D-glucuronate <=> UDP-N-acetyl-D-galactosaminuronic acid. Reaction R08706. No gene is listed for this step.
3. From the substrate of step 1: UDP-N-acetyl-alpha-D-glucosamine => UDP-N-acetyl-D-galactosamine. Reaction R00418. No gene is listed for this step.
4. UDP-N-acetyl-D-galactosamine => UDP-N-acetyl-D-galactosaminuronic acid. UDP-N-acetyl-D-galactosamine + 2 NAD+ + H2O <=> UDP-N-acetyl-D-galactosaminuronic acid + 2 NADH + 2 H+ (R06894, EC 1.1.1.-). Catalysed by UDP-N-acetyl-D-glucosamine/UDP-N-acetyl-D-galactosamine dehydrogenase: BVIR_921.

Further reactions:
  UDP-glucose => UDP-glucuronate. UDP-glucose + H2O + 2 NAD+ <=> UDP-glucuronate + 2 NADH + 2 H+ (R00286, EC 1.1.1.22). Catalysed by UDPglucose 6-dehydrogenase: BVIR_2751.
  D-Glucose 1-phosphate <=> CDP-glucose. CTP + D-Glucose 1-phosphate <=> Diphosphate + CDP-glucose (R00956, EC 2.7.7.33). Catalysed by glucose-1-phosphate cytidylyltransferase: BVIR_640.
  UDP-2-acetamido-2-deoxy-alpha-D-ribo-hex-3-uluronate => UDP-2-acetamido-3-amino-2,3-dideoxy-alpha-D-glucuronate. UDP-2-acetamido-2-deoxy-alpha-D-ribo-hex-3-uluronate + L-Glutamate <=> UDP-2-acetamido-3-amino-2,3-dideoxy-alpha-D-glucuronate + 2-Oxoglutarate (R10141, EC 2.6.1.98). Catalysed by UDP-2-acetamido-2-deoxy-ribo-hexuluronate aminotransferase: BVIR_932.
  dTDP-4-oxo-6-deoxy-D-glucose <=> dTDP-4-dehydro-beta-L-rhamnose (R06514, EC 5.1.3.13). Catalysed by dTDP-4-dehydrorhamnose 3,5-epimerase: BVIR_642.
  D-glycero-alpha-D-manno-Heptose 1,7-bisphosphate => D-glycero-alpha-D-manno-Heptose 1-phosphate. D-glycero-alpha-D-manno-Heptose 1,7-bisphosphate + H2O <=> D-glycero-alpha-D-manno-Heptose 1-phosphate + Orthophosphate (R09771, EC 3.1.3.83). Catalysed by D-glycero-D-manno-heptose 1,7-bisphosphate phosphatase: BVIR_2150.
  D-Mannose 1-phosphate <=> GDP-mannose. GTP + D-Mannose 1-phosphate <=> Diphosphate + GDP-mannose (R00885, EC 2.7.7.13). Catalysed by mannose-1-phosphate guanylyltransferase / mannose-6-phosphate isomerase: BVIR_2597, BVIR_2731.
  D-Glucose 1-phosphate <=> UDP-glucose. UTP + D-Glucose 1-phosphate <=> Diphosphate + UDP-glucose (R00289, EC 2.7.7.9). Catalysed by UTP--glucose-1-phosphate uridylyltransferase: BVIR_2576.
  N-Acetyl-alpha-D-glucosamine 1-phosphate => UDP-N-acetyl-alpha-D-glucosamine. UTP + N-Acetyl-alpha-D-glucosamine 1-phosphate <=> Diphosphate + UDP-N-acetyl-alpha-D-glucosamine (R00416, EC 2.7.7.23). Catalysed by bifunctional UDP-N-acetylglucosamine pyrophosphorylase / glucosamine-1-phosphate N-acetyltransferase: BVIR_1504.

This pathway is O-Antigen nucleotide sugar biosynthesis - Blastochloris viridis.
KEGG pathway bvr00541
Class: Metabolism > Glycan biosynthesis and metabolism
